A KEGG organism pathway
Organism: Borreliella burgdorferi ZS7 (Prokaryotes > Bacteria > Spirochaetota > Borreliella)
Projected from a reference pathway through KEGG orthologs, so not all of it need apply to this organism.

[Reaction sequence 1]
1) Acetyl-CoA <=> Acetyl phosphate. Acetyl-CoA + Orthophosphate <=> CoA + Acetyl phosphate (R00230, EC 2.3.1.8). Catalysed by phosphate acetyltransferase: pta (BbuZS7_0602).
2) Acetyl phosphate <=> Acetate. ATP + Acetate <=> ADP + Acetyl phosphate (R00315, EC 2.7.2.1). Catalysed by acetate kinase: ackA (BbuZS7_0641).

[Further reactions]
- Acetoacetyl-CoA => Acetyl-CoA. 2 Acetyl-CoA <=> CoA + Acetoacetyl-CoA (R00238, EC 2.3.1.9). Catalysed by acetyl-CoA C-acetyltransferase: BbuZS7_0109.
- 10-Formyltetrahydrofolate => 5,10-Methenyltetrahydrofolate. 5,10-Methenyltetrahydrofolate + H2O <=> 10-Formyltetrahydrofolate + H+ (R01655, EC 3.5.4.9). Catalysed by methylenetetrahydrofolate dehydrogenase (NADP+) / methenyltetrahydrofolate cyclohydrolase: BbuZS7_0026.
- 5,10-Methenyltetrahydrofolate => 5,10-Methylenetetrahydrofolate. 5,10-Methylenetetrahydrofolate + NADP+ <=> 5,10-Methenyltetrahydrofolate + NADPH (R01220, EC 1.5.1.5). Catalysed by methylenetetrahydrofolate dehydrogenase (NADP+) / methenyltetrahydrofolate cyclohydrolase: BbuZS7_0026.

Name of this pathway: Carbon fixation pathways in prokaryotes - Borreliella burgdorferi ZS7
KEGG pathway bbz00720
Class: Metabolism > Energy metabolism

[Modules complete in this genome]
- Phosphate acetyltransferase-acetate kinase pathway, acetyl-CoA => acetate (M00579)
